L-arginine degradation via ADI pathway in Yoonia maritima

Class: Amino-acid degradation. Proteins placed by automatic annotation (unreviewed entries).

Sub-pathway: carbamoyl phosphate from L-arginine
Step 1 of 2: arginine deiminase (EC 3.5.3.6). Genes: arcA (CLV80_101380, A0A2T0W4W8)
  L-arginine + H2O = L-citrulline + NH4(+) [RHEA:19597]
